Organism: Dickeya dadantii 3937. Proteins placed by automatic annotation (unreviewed entries).

Member: 3-deoxy-manno-octulosonate-8-phosphatase (EC 3.1.3.45). Genes: kdsC (Dda3937_00686, E0SHC7)
  3-deoxy-alpha-D-manno-2-octulosonate-8-phosphate + H2O = 3-deoxy-alpha-D-manno-oct-2-ulosonate + phosphate [RHEA:11500]
Member: 3-deoxy-8-phosphooctulonate synthase (EC 2.5.1.55). Genes: kdsA (Dda3937_00038, E0SCL0)
  D-arabinose 5-phosphate + phosphoenolpyruvate + H2O = 3-deoxy-alpha-D-manno-2-octulosonate-8-phosphate + phosphate [RHEA:14053]
Member: 3-deoxy-manno-octulosonate cytidylyltransferase (EC 2.7.7.38). Genes: kdsB (Dda3937_03202, E0SAR8)
  3-deoxy-alpha-D-manno-oct-2-ulosonate + CTP = CMP-3-deoxy-beta-D-manno-octulosonate + diphosphate [RHEA:23448]
Member: UDP-glucuronic acid oxidase (UDP-4-keto-hexauronic acid decarboxylating) (EC 1.1.1.305); UDP-4-amino-4-deoxy-L-arabinose formyltransferase (EC 2.1.2.13). Genes: yfbG (Dda3937_01078, E0SD04)
  UDP-alpha-D-glucuronate + NAD(+) = UDP-beta-L-threo-pentopyranos-4-ulose + CO2 + NADH [RHEA:24702]
  UDP-4-amino-4-deoxy-beta-L-arabinose + (6R)-10-formyltetrahydrofolate = UDP-4-deoxy-4-formamido-beta-L-arabinose + (6S)-5,6,7,8-tetrahydrofolate + H(+) [RHEA:24706]
Member: UDP-4-amino-4-deoxy-L-arabinose aminotransferase (EC 2.6.1.87). Genes: arnB (Dda3937_01080, E0SD06)
  UDP-4-amino-4-deoxy-beta-L-arabinose + 2-oxoglutarate = UDP-beta-L-threo-pentopyranos-4-ulose + L-glutamate [RHEA:24710]
Member: undecaprenyl-phosphate 4-deoxy-4-formamido-L-arabinose transferase (EC 2.4.2.53). Genes: arnC (Dda3937_01079, E0SD05)
  UDP-4-deoxy-4-formamido-beta-L-arabinose + di-trans,octa-cis-undecaprenyl phosphate = 4-deoxy-4-formamido-alpha-L-arabinopyranosyl di-trans,octa-cis-undecaprenyl phosphate + UDP [RHEA:27722]
Member: 4-deoxy-4-formamido-L-arabinose-phosphoundecaprenol deformylase (EC 3.5.1.n3). Genes: yfbH (Dda3937_01077, E0SD03)
  4-deoxy-4-formamido-alpha-L-arabinopyranosyl di-trans,octa-cis-undecaprenyl phosphate + H2O = 4-amino-4-deoxy-alpha-L-arabinopyranosyl di-trans,octa-cis-undecaprenyl phosphate + formate [RHEA:27734]
Member: Kdo2-lipid IVA acyltransferase (EC 2.3.1.241). Genes: htrB (Dda3937_03561, E0SHR8)
  an alpha-Kdo-(2->4)-alpha-Kdo-(2->6)-lipid IVA + a fatty acyl-[ACP] = an alpha-Kdo-(2->4)-alpha-Kdo-(2->6)-(acyl)-lipid IVA + holo-[ACP] [RHEA:69396]
Member: acyl-Kdo2-lipid IVA acyltransferase (EC 2.3.1.243). Genes: lpxM (Dda3937_04573, E0SB84)
  an alpha-Kdo-(2->4)-alpha-Kdo-(2->6)-(acyl)-lipid IVA + a fatty acyl-[ACP] = an alpha-Kdo-(2->4)-alpha-Kdo-(2->6)-lipid A + holo-[ACP] [RHEA:69400]
Member: Kdo2-lipid IVA palmitoleoyltransferase (EC 2.3.1.242). Genes: ddg (Dda3937_02265, E0SLT7)
  an alpha-Kdo-(2->4)-alpha-Kdo-(2->6)-lipid IVA + a fatty acyl-[ACP] = an acyl-alpha-Kdo-(2->4)-alpha-Kdo-(2->6)-lipid IVA + holo-[ACP] [RHEA:74287]
Member: Kdo2-lipid A phosphotransferase (EC 2.7.4.29). Genes: yeiU (Dda3937_03831, E0SLZ8)
  an alpha-Kdo-(2->4)-alpha-Kdo-(2->6)-lipid A + di-trans,octa-cis-undecaprenyl diphosphate = an alpha-D-Kdo-(2->4)-alpha-D-Kdo-(2->6)-lipid A 1-diphosphate + di-trans,octa-cis-undecaprenyl phosphate [RHEA:74291]
Other members. Genes: arnF (Dda3937_01074, E0SD00), arnE (Dda3937_01075, E0SD01)

Pathway: lipopolysaccharide biosynthesis (bacterial outer membrane biogenesis) in Dickeya dadantii 3937.
